Glycerolipid metabolism in unclassified Ruminococcaceae (metagenomic species pangenome msp_0444)
Subsystem of Gut microbiome atlas model msp_0444, a genome-scale metabolic model of unclassified Ruminococcaceae (metagenomic species pangenome msp_0444). It holds 12 reactions.
The model file names no subsystems; reactions are grouped by the subsystem or pathway that their identifiers have in BiGG, VMH, KEGG or MetaCyc, so a group may be only a fragment of its pathway.

1. ATP:glycerone phosphotransferase, EC 2.7.1.29
   ATP + Glycerone → ADP + Glycerone-phosphate  (cytosol)

2. Glycerol:NAD+ oxidoreductase, EC 1.1.1.6
   NADH + H+ + Glycerone → NAD + Glycerol  (cytosol)

3. Glycerol:NAD+ oxidoreductase, EC 1.1.1.1, 1.1.1.2, 1.1.1.21, 1.1.1.72
   NADH + H+ + D-Glyceraldehyde → NAD + Glycerol  (cytosol)

4. Glycerol:NADP+ oxidoreductase, EC 1.1.1.1, 1.1.1.2, 1.1.1.21, 1.1.1.72
   NADPH + H+ + D-Glyceraldehyde → NADP + Glycerol  (cytosol)

5. propane-1,3-diol:NAD+ 1-oxidoreductase, EC 1.1.1.202
   NADH + H+ + 3-Hydroxypropanal → NAD + 1,3-Propanediol  (cytosol)

6. acyl-CoA:sn-glycerol-3-phosphate 1-O-acyltransferase, EC 2.3.1.15
   Glycerol-3-phosphate + Acyl-CoA → CoA + 1-Acyl-sn-glycerol 3-phosphate  (cytosol)

7. 1-acylglycerol-3-phosphate O-acyltransferase, EC 2.3.1.51
   1-Acyl-sn-glycerol 3-phosphate + Acyl-CoA → CoA + 1,2-diacyl-sn-glycerol 3-phosphate  (cytosol)

8. Phosphatidylglycerol:membrane-derived-oligosaccharide-D-glucose, EC 2.7.8.20
   Phosphatidylglycerol + Diglucosyl-diacylglycerol ⇌ 1,2-Diacyl-sn-glycerol + Glycerophosphoglycoglycerolipid  (cytosol)

9. ATP:1,2-diacylglycerol 3-phosphotransferase, EC 2.7.1.107
   ATP + 1,2-Diacyl-sn-glycerol → ADP + 1,2-diacyl-sn-glycerol 3-phosphate  (cytosol)

10. 1,2-Diacyl-sn-glycerol acylhydrolase, EC 3.1.1.3, 3.1.1.79
   H2O + 1,2-Diacyl-sn-glycerol → Carboxylic acid + H+ + Glyceride  (cytosol)

11. Glycerol-ester acylhydrolase, EC 3.1.1.23, 3.1.1.79
   H2O + Glyceride → Carboxylic acid + H+ + Glycerol  (cytosol)

12. Digalactosyl-diacylglycerol galactohydrolase, EC 3.2.1.22
   H2O + DGDG → Galactose + MGDG  (cytosol)